Lysosome - Lagenorhynchus albirostris (white-beaked dolphin)
KEGG pathway lalb04142
Organism: Lagenorhynchus albirostris (white-beaked dolphin) (Eukaryotes > Animals > Mammals > Artiodactyla)
The steps and any description are KEGG's general ones. This genome's genes are matched to them by orthology.
Class: Cellular Processes > Transport and catabolism

[Genes]
PIKFYVE (132522129): 1-phosphatidylinositol-3-phosphate 5-kinase [K00921; EC 2.7.1.150]
LIPA (132506750): lysosomal acid lipase/cholesteryl ester hydrolase [K01052; EC 3.1.1.13]
PPT1 (132516265): palmitoyl-protein thioesterase [K01074; EC 3.1.2.22]
PPT2 (132527450): palmitoyl-protein thioesterase [K01074; EC 3.1.2.22]
NAGPA (132505850): N-acetylglucosamine-1-phosphodiester alpha-N-acetylglucosaminidase [K01125; EC 3.1.4.45]
GALNS (132509243): N-acetylgalactosamine-6-sulfatase [K01132; EC 3.1.6.4]
ARSA (132528639): arylsulfatase A [K01134; EC 3.1.6.8]
ARSB (132516911): arylsulfatase B [K01135; EC 3.1.6.12]
IDS (132513247): iduronate 2-sulfatase [K01136; EC 3.1.6.13]
GNS (132529263): N-acetylglucosamine-6-sulfatase [K01137; EC 3.1.6.14]
DNASE2B (132516104): deoxyribonuclease II [K01158; EC 3.1.22.1]
DNASE2 (132517561): deoxyribonuclease II [K01158; EC 3.1.22.1]
NEU1 (132527467): sialidase-1 [K01186; EC 3.2.1.18]
GLA (132513585): alpha-galactosidase [K01189; EC 3.2.1.22]
MANBA (132519672): beta-mannosidase [K01192; EC 3.2.1.25]
GUSB (132505228): beta-glucuronidase [K01195; EC 3.2.1.31]
SPAM1 (132524151): hyaluronoglucosaminidase [K01197; EC 3.2.1.35]
HYAL4 (132524152): hyaluronoglucosaminidase [K01197; EC 3.2.1.35]
132526985: hyaluronoglucosaminidase [K01197; EC 3.2.1.35]
HYAL3 (132526986): hyaluronoglucosaminidase [K01197; EC 3.2.1.35]
GBA1 (132512884): glucosylceramidase [K01201; EC 3.2.1.45]
GALC (132506417): galactosylceramidase [K01202; EC 3.2.1.46]
NAGA (132528992): alpha-N-acetylgalactosaminidase [K01204; EC 3.2.1.49]
NAGLU (132512079): alpha-N-acetylglucosaminidase [K01205; EC 3.2.1.50]
FUCA1 (132515119): alpha-L-fucosidase [K01206; EC 3.2.1.51]
FUCA2 (132530725): alpha-L-fucosidase [K01206; EC 3.2.1.51]
IDUA (132520098): L-iduronidase [K01217; EC 3.2.1.76]
CTSC (132526221): cathepsin C [K01275; EC 3.4.14.1]
TPP1 (132526052): tripeptidyl-peptidase I [K01279; EC 3.4.14.9]
132530682: cathepsin G-like isoform X1 [K01319; EC 3.4.21.20]
132530695: cathepsin G-like isoform X1 [K01319; EC 3.4.21.20]
CTSB (132523916): cathepsin B [K01363; EC 3.4.22.1]
CTSL (132522975): cathepsin L [K01365; EC 3.4.22.15]
132523789: cathepsin L [K01365; EC 3.4.22.15]
CTSH (132524777): cathepsin H [K01366; EC 3.4.22.16]
CTSS (132514391): cathepsin S [K01368; EC 3.4.22.27]
LGMN (132530402): legumain [K01369; EC 3.4.22.34]
CTSK (132514396): cathepsin K [K01371; EC 3.4.22.38]
CTSF (132525597): cathepsin F [K01373; EC 3.4.22.41]
CTSD (132525512): cathepsin D [K01379; EC 3.4.23.5]
CTSE (132515388): cathepsin E [K01382; EC 3.4.23.34]
AGA (132512576): N4-(beta-N-acetylglucosaminyl)-L-asparaginase [K01444; EC 3.5.1.26]
SGSH (132511844): N-sulfoglucosamine sulfohydrolase [K01565; EC 3.10.1.1]
ATP6V1H (132508030): V-type H+-transporting ATPase subunit H [K02144]
ATP6V1A (132521200): V-type H+-transporting ATPase subunit A [K02145; EC 7.1.2.2]
ATP6V0D2 (132508081): V-type H+-transporting ATPase subunit d [K02146]
ATP6V0D1 (132509130): V-type H+-transporting ATPase subunit d [K02146]
ATP6V1B2 (132523831): V-type H+-transporting ATPase subunit B [K02147]
ATP6V1B1 (132531315): V-type H+-transporting ATPase subunit B [K02147]
ATP6V1C1 (132508035): V-type H+-transporting ATPase subunit C [K02148]
ATP6V1C2 (132531562): V-type H+-transporting ATPase subunit C [K02148]
132512572: V-type H+-transporting ATPase subunit D [K02149]
ATP6V1D (132515052): V-type H+-transporting ATPase subunit D [K02149]
ATP6V1E1 (132528590): V-type H+-transporting ATPase subunit E [K02150]
ATP6V1E2 (132531825): V-type H+-transporting ATPase subunit E [K02150]
ATP6V1F (132524582): V-type H+-transporting ATPase subunit F [K02151]
ATP6V1G3 (132515651): V-type H+-transporting ATPase subunit G [K02152]
ATP6V1G1 (132523410): V-type H+-transporting ATPase subunit G [K02152]
ATP6V1G2 (132527498): V-type H+-transporting ATPase subunit G [K02152]
132509944: V-type proton ATPase subunit e 1-like [K02153]
132511923: V-type proton ATPase subunit e 1-like [K02153]
132518150: V-type proton ATPase subunit e 1-like [K02153]
132529208: V-type proton ATPase subunit e 1-like [K02153]
ATP6V0A1 (132512078): V-type H+-transporting ATPase subunit a [K02154]
ATP6V0A4 (132524107): V-type H+-transporting ATPase subunit a [K02154]
TCIRG1 (132525555): V-type H+-transporting ATPase subunit a [K02154]
ATP6V0A2 (132532354): V-type H+-transporting ATPase subunit a [K02154]
ATP6V0C (132504671): V-type H+-transporting ATPase 16kDa proteolipid subunit [K02155]
ATP6V0B (132516234): V-type H+-transporting ATPase 21kDa proteolipid subunit [K03661]
132524653: V-type H+-transporting ATPase 21kDa proteolipid subunit [K03661]
ATP6AP1 (132513595): V-type H+-transporting ATPase S1 subunit [K03662]
LAMTOR3 (132519662): ragulator complex protein LAMTOR3 [K04370]
CLTA (132523525): clathrin light chain A [K04644]
CLTB (132517312): clathrin light chain B [K04645]
CLTC (132511292): clathrin heavy chain [K04646]
MCOLN1 (132517696): mucolipin 1 [K04992]
MCOLN2 (132516102): mucolipin 2 [K04993]
CLCN7 (132505916): (RefSeq) H(+)/Cl(-) exchange transporter 7 isoform X1 [K05016]
TLR3 (132512565): toll-like receptor 3 [K05401]
TLR7 (132512922): toll-like receptor 7 [K05404]
ABCA2 (132523187): ATP-binding cassette, subfamily A (ABC1), member 2 [K05642]
ABCA5 (132510939): ATP-binding cassette, subfamily A (ABC1), member 5 [K05648]
ABCB9 (132532374): ABC-type oligopeptide transporter ABCB9 isoform X1 [K05656]
PLA2G15 (132510484): lysophospholipase III [K06129; EC 3.1.1.5]
CD63 (132528756): CD63 antigen [K06497]
CD68 (132511665): CD68 antigen [K06501]
LAMP1 (132508947): lysosomal-associated membrane protein 1/2 [K06528]
LAMP2 (132512892): lysosomal-associated membrane protein 1/2 [K06528]
132516414: CD164 antigen [K06546]
CD164 (132530278): CD164 antigen [K06546]
LAMP3 (132520507): lysosomal-associated membrane protein 3 [K06562]
IGF2R (132530873): insulin-like growth factor 2 receptor [K06564]
MTOR (132515236): serine/threonine-protein kinase mTOR [K07203; EC 2.7.11.1]
RPTOR (132510842): regulatory associated protein of mTOR [K07204]
RAB7A (132526735): Ras-related protein Rab-7A [K07897; EC 3.6.5.2]
ARL8A (132507140): ADP-ribosylation factor-like protein 8 [K07955]
ARL8B (132526829): ADP-ribosylation factor-like protein 8 [K07955]
SLC2A6 (132523197): MFS transporter, SP family, solute carrier family 2 (facilitated glucose transporter), member 6 [K08144]
GNPTAB (132528805): UDP-N-acetylglucosamine-lysosomal-enzyme [K08239; EC 2.7.8.17]
MLST8 (132506443): target of rapamycin complex subunit LST8 [K08266]
BLOC1S4 (132519522): biogenesis of lysosome-related organelles complex 1 subunit 4 [K08366]
STX17 (132523485): syntaxin 17 [K08491]
SNAP29 (132503929): synaptosomal-associated protein 29 [K08509]
VAMP8 (132531749): vesicle-associated membrane protein 8 [K08512]
VAMP7 (132512931): vesicle-associated membrane protein 7 [K08515]
132519260: vesicle-associated membrane protein 7 [K08515]
NAPSA (132510241): napsin-A [K08565; EC 3.4.23.-]
CTSZ (132505579): cathepsin X [K08568; EC 3.4.18.1]
CTSW (132525623): cathepsin W [K08569; EC 3.4.22.-]
TFE3 (132512976): transcription factor E3 [K09105]
MITF (132526849): microphthalmia-associated transcription factor [K09455]
GNPTG (132505720): N-acetylglucosamine-1-phosphate transferase, gamma subunit [K10087]
M6PR (132529881): cation-dependent mannose-6-phosphate receptor [K10089]
TLR8 (132513372): toll-like receptor 8 [K10170]
HGSNAT (132512608): heparan-alpha-glucosaminide N-acetyltransferase [K10532; EC 2.3.1.78]
TELO2 (132505385): telomere length regulation protein [K11137]
AP2A1 (132510130): AP-2 complex subunit alpha [K11824]
AP2A2 (132525506): AP-2 complex subunit alpha [K11824]
AP2M1 (132521038): AP-2 complex subunit mu-1 [K11826]
AP2S1 (132509763): AP-2 complex subunit sigma-1 [K11827]
132524326: AP-2 complex subunit sigma-1 [K11827]
SLC17A5 (132530249): MFS transporter, ACS family, solute carrier family 17 (sodium-dependent inorganic phosphate cotransporter), member 5 [K12301]
ENTPD4 (132523867): ectonucleoside triphosphate diphosphohydrolase 4 [K12305; EC 3.6.1.6]
MFSD8 (132520028): MFS transporter, DHA1 family, ceroid-lipofuscinosis neuronal protein 7 [K12307]
GLB1 (132527180): beta-galactosidase [K12309; EC 3.2.1.23]
CTBS (132515515): di-N-acetylchitobiase [K12310; EC 3.2.1.-]
MAN2B1 (132517533): lysosomal alpha-mannosidase [K12311; EC 3.2.1.24]
GAA (132512088): lysosomal alpha-glucosidase [K12316; EC 3.2.1.20]
SLC11A1 (132522102): natural resistance-associated macrophage protein 1 [K12347]
ASAH1 (132512693): acid ceramidase [K12348; EC 3.5.1.23]
SMPD1 (132526063): sphingomyelin phosphodiesterase [K12350; EC 3.1.4.12]
132522427: ceroid-lipofuscinosis neuronal protein 6 [K12359]
CLN8 (132512740): ceroid-lipofuscinosis neuronal protein 8 [K12360]
HEXB (132516893): hexosaminidase [K12373; EC 3.2.1.52]
HEXA (132522873): hexosaminidase [K12373; EC 3.2.1.52]
PSAP (132506806): saposin [K12382]
GM2A (132518531): ganglioside GM2 activator [K12383]
SCARB2 (132519772): lysosome membrane protein 2 [K12384]
CTNS (132511599): cystinosin [K12386]
LAPTM4B (132508059): lysosomal-associated transmembrane protein [K12387]
LAPTM5 (132515023): lysosomal-associated transmembrane protein [K12387]
LAPTM4A (132531165): lysosomal-associated transmembrane protein [K12387]
SORT1 (132514558): sortilin [K12388]
CLN3 (132505010): battenin [K12389]
CLN5 (132508964): ceroid-lipofuscinosis neuronal protein 5 [K12390]
AP1G1 (132509254): AP-1 complex subunit gamma-1 [K12391]
AP1G2 (132517623): AP-1 complex subunit gamma-1 [K12391]
AP1B1 (132532103): AP-1 complex subunit beta-1 [K12392]
AP1M1 (132517424): AP-1 complex subunit mu [K12393]
AP1M2 (132517626): AP-1 complex subunit mu [K12393]
AP1S1 (132504906): AP-1 complex subunit sigma 1/2 [K12394]
AP1S2 (132513628): AP-1 complex subunit sigma 1/2 [K12394]
AP1S3 (132521624): AP-1 complex subunit sigma-3 [K12395]
AP3D1 (132517807): AP-3 complex subunit delta [K12396]
AP3B1 (132516907): AP-3 complex subunit beta [K12397]
AP3B2 (132525135): AP-3 complex subunit beta [K12397]
AP3S1 (132517006): AP-3 complex subunit sigma [K12399]
132519164: AP-3 complex subunit sigma [K12399]
132521812: AP-3 complex subunit sigma [K12399]
AP3S2 (132525684): AP-3 complex subunit sigma [K12399]
AP4E1 (132520937): AP-4 complex subunit epsilon-1 [K12400]
AP4B1 (132514496): AP-4 complex subunit beta-1 [K12401]
AP4M1 (132506339): AP-4 complex subunit mu-1 [K12402]
AP4S1 (132517220): AP-4 complex subunit sigma-1 [K12403]
GGA2 (132506450): ADP-ribosylation factor-binding protein GGA [K12404]
GGA3 (132511697): ADP-ribosylation factor-binding protein GGA [K12404]
GGA1 (132528546): ADP-ribosylation factor-binding protein GGA [K12404]
CTSA (132506434): cathepsin A (carboxypeptidase C) [K13289; EC 3.4.16.5]
NPC2 (132514119): Niemann-Pick C2 protein [K13443]
132528819: Niemann-Pick C2 protein [K13443]
TPCN2 (132525541): two pore calcium channel protein 2 [K14077]
SLC36A2 (132517233): solute carrier family 36 (proton-coupled amino acid transporter) [K14209]
SLC36A3 (132517234): solute carrier family 36 (proton-coupled amino acid transporter) [K14209]
SLC36A1 (132517235): solute carrier family 36 (proton-coupled amino acid transporter) [K14209]
SLC36A4 (132526230): solute carrier family 36 (proton-coupled amino acid transporter) [K14209]
ACP5 (132518684): tartrate-resistant acid phosphatase type 5 [K14379; EC 3.1.3.2]
ACP2 (132525815): lysosomal acid phosphatase [K14410; EC 3.1.3.2]
SLC15A3 (132525760): solute carrier family 15 (peptide/histidine transporter), member 3/4 [K14638]
SLC15A4 (132532110): solute carrier family 15 (peptide/histidine transporter), member 3/4 [K14638]
SLC38A9 (132516826): solute carrier family 38 (sodium-coupled neutral amino acid transporter), member 9 [K14995]
SLC29A3 (132506807): solute carrier family 29 (equilibrative nucleoside transporter), member 1/2/3 [K15014]
SLC29A2 (132525604): solute carrier family 29 (equilibrative nucleoside transporter), member 1/2/3 [K15014]
SLC29A1 (132527382): solute carrier family 29 (equilibrative nucleoside transporter), member 1/2/3 [K15014]
AKT1S1 (132509913): proline-rich AKT1 substrate 1 [K16184]
RRAGB (132513684): Ras-related GTP-binding protein A/B [K16185]
RRAGA (132523657): Ras-related GTP-binding protein A/B [K16185]
RRAGC (132514924): Ras-related GTP-binding protein C/D [K16186]
RRAGD (132530568): Ras-related GTP-binding protein C/D [K16186]
BLOC1S2 (132506763): biogenesis of lysosome-related organelles complex 1 subunit 2 [K16750]
TPCN1 (132504422): two pore calcium channel protein 1 [K16896]
VPS26A (132507137): vacuolar protein sorting-associated protein 26A/B [K18466]
VPS26B (132526457): vacuolar protein sorting-associated protein 26A/B [K18466]
VPS29 (132503862): vacuolar protein sorting-associated protein 29 [K18467]
VPS35 (132509708): vacuolar protein sorting-associated protein 35 [K18468]
AP5B1 (132525628): AP-5 complex subunit beta-1 [K19022]
AP5Z1 (132504995): AP-5 complex subunit zeta-1 [K19025]
SPG11 (132520339): spatacsin [K19026]
ZFYVE26 (132514982): zinc finger FYVE domain-containing protein 26 [K19027]
LITAF (132505219): lipopolysaccharide-induced tumor necrosis factor-alpha factor [K19363]
VPS13C (132521562): vacuolar protein sorting-associated protein 13A/C [K19525]
VPS13A (132523573): vacuolar protein sorting-associated protein 13A/C [K19525]
SNAPIN (132513715): SNARE-associated protein Snapin [K20002]
OSBPL2 (132504685): oxysterol-binding protein-related protein 1/2 [K20174]
OSBPL1A (132532201): oxysterol-binding protein-related protein 1/2 [K20174]
VPS11 (132526369): vacuolar protein sorting-associated protein 11 [K20179]
VPS16 (132504705): vacuolar protein sorting-associated protein 16 [K20180]
VPS18 (132519590): vacuolar protein sorting-associated protein 18 [K20181]
VPS33A (132532358): vacuolar protein sorting-associated protein 33A [K20182]
VPS39 (132519809): Vam6/Vps39-like protein vacuolar protein sorting-associated protein 39 [K20183]
VPS41 (132524840): vacuolar protein sorting-associated protein 41 [K20184]
BLOC1S1 (132529457): biogenesis of lysosome-related organelles complex 1 subunit 1 [K20185]
BLOC1S6 (132520605): biogenesis of lysosome-related organelles complex 1 subunit 6 [K20188]
DTNBP1 (132527692): dysbindin [K20189]
LAMTOR1 (132526090): ragulator complex protein LAMTOR1 [K20397]
LAMTOR2 (132512604): ragulator complex protein LAMTOR2 [K20398]
132519335: ragulator complex protein LAMTOR2 [K20398]
LAMTOR4 (132506188): ragulator complex protein LAMTOR4 [K20399]
DEPTOR (132508259): DEP domain-containing mTOR-interacting protein [K20402]
TTI1 (132505122): TELO2-interacting protein 1 [K20403]
OSBP (132525771): oxysterol-binding protein 1 [K20456]
OSBPL7 (132510979): oxysterol-binding protein-related protein 3/6/7 [K20463]
OSBPL6 (132522265): oxysterol-binding protein-related protein 3/6/7 [K20463]
OSBPL3 (132524699): oxysterol-binding protein-related protein 3/6/7 [K20463]
OSBPL5 (132525528): oxysterol-binding protein-related protein 5 [K20464]
KXD1 (132517492): KxDL motif-containing protein 1 [K20818]
BORCS5 (132529836): BLOC-1 related complex subunit 5 [K20819]
BORCS6 (132510830): BLOC-1 related complex subunit 6 [K20820]
BORCS7 (132506896): BLOC-1 related complex subunit 7 [K20821]
SLC11A2 (132529565): natural resistance-associated macrophage protein 2 [K21398]
FIG4 (132530665): phosphatidylinositol 3,5-bisphosphate 5-phosphatase [K22913; EC 3.1.3.-]
PLEKHM1 (132510791): pleckstrin homology domain-containing family M member 1 [K23282]
OSTM1 (132530281): osteopetrosis-associated transmembrane protein 1 (chloride channel 7 beta subunit) [K23863]
DMXL1 (132517011): rabconnectin-3a [K24155]
DMXL2 (132520963): rabconnectin-3a [K24155]
ROGDI (132506367): protein rogdi [K24628]
WDR7 (132503955): rabconnectin-3b [K24738]
TMEM175 (132520102): TMEM175 potassium channel family protein [K24915]
GPR155 (132521770): lysosomal cholesterol signaling protein [K28455]
